One subsystem of ecYeastGEM_batch (ecModels, model), a genome-scale metabolic model of Saccharomyces cerevisiae S288C: 5 reactions and 4 genes.

reaction | equation | compartment | EC | gene rule | PMID
acid phosphatase (secreted) (arm) | FMN + H2O -> pmet_r_0116 | extracellular | - | PHO5 or PHO11 or PHO3 or PHO12 | -
acid phosphatase (secreted) (No1) | pmet_r_0116 [extracellular] + 2.9899e-07 prot_P00635 [cytoplasm] -> phosphate [extracellular] + riboflavin [extracellular] | several | - | PHO5 | -
acid phosphatase (secreted) (No2) | pmet_r_0116 [extracellular] + 2.9899e-07 prot_P35842 [cytoplasm] -> phosphate [extracellular] + riboflavin [extracellular] | several | - | PHO11 | -
acid phosphatase (secreted) (No3) | pmet_r_0116 [extracellular] + 2.9899e-07 prot_P24031 [cytoplasm] -> phosphate [extracellular] + riboflavin [extracellular] | several | - | PHO3 | -
acid phosphatase (secreted) (No4) | pmet_r_0116 [extracellular] + 2.9899e-07 prot_P38693 [cytoplasm] -> phosphate [extracellular] + riboflavin [extracellular] | several | - | PHO12 | -

Genes: PHO5, PHO11, PHO3, PHO12

Subsystem: Cell cycle - yeast